# Protein digestion and absorption - Dipodomys spectabilis (banner-tailed kangaroo rat)
KEGG pathway dsp04974
Organism: Dipodomys spectabilis (banner-tailed kangaroo rat) (Eukaryotes > Animals > Mammals > Rodents)
Derived from the reference map by orthology, which does not show that the pathway is active here.
Class: Organismal Systems > Digestive system

## Interactions and regulation (reference wiring, genes placed by orthology)
Key: -> activation, -| inhibition, => induced expression, =| repressed expression, --- binding, -+- dissociation, ..> indirect effect, -/- lost interaction, ... state change.
Hydrochloric acid -> 122105335 [PGA]

## Genes
Dpp4 (122124970): dipeptidyl peptidase 4 isoform X1 [K01278; EC 3.4.14.5]
Prcp (122114493): lysosomal Pro-X carboxypeptidase isoform X1 [K01285; EC 3.4.16.2]
Cpb1 (122095228): carboxypeptidase B [K01291; EC 3.4.17.2]
Cpa2 (122121806): carboxypeptidase A2 [K01298; EC 3.4.17.15]
Cpb2 (122112732): carboxypeptidase B2 [K01300; EC 3.4.17.20]
122126162: chymotrypsinogen B [K01310; EC 3.4.21.1]
122126209: chymotrypsinogen B-like [K01310; EC 3.4.21.1]
122126210: chymotrypsinogen B-like [K01310; EC 3.4.21.1]
122126211: chymotrypsinogen B-like [K01310; EC 3.4.21.1]
122126212: chymotrypsinogen B2-like [K01310; EC 3.4.21.1]
122105766: anionic trypsin-1-like [K01312; EC 3.4.21.4]
122105767: cationic trypsin-3 isoform X1 [K01312; EC 3.4.21.4]
122105768: anionic trypsin-2-like isoform X1 [K01312; EC 3.4.21.4]
122105769: anionic trypsin-2-like [K01312; EC 3.4.21.4]
122105770: anionic trypsin-2-like [K01312; EC 3.4.21.4]
122105771: anionic trypsin-2-like [K01312; EC 3.4.21.4]
122105772: anionic trypsin-2-like isoform X1 [K01312; EC 3.4.21.4]
122105780: LOW QUALITY PROTEIN: cationic trypsin-3-like [K01312; EC 3.4.21.4]
122115256: proproteinase E-like [K01345; EC 3.4.21.70]
122099137: chymotrypsin-like elastase family member 2A isoform X1 [K01346; EC 3.4.21.71]
Mme (122112611): neprilysin isoform X1 [K01389; EC 3.4.24.11]
Mep1a (122101537): meprin A subunit alpha [K01395; EC 3.4.24.18]
Fxyd2 (122110287): sodium/potassium-transporting ATPase subunit gamma isoform X1 [K01538]
Atp1a3 (122097361): sodium/potassium-transporting ATPase subunit alpha-3 [K01539; EC 7.2.2.13]
Atp1a4 (122109204): sodium/potassium-transporting ATPase subunit alpha-4 [K01539; EC 7.2.2.13]
122109693: sodium/potassium-transporting ATPase subunit alpha-2 isoform X1 [K01539; EC 7.2.2.13]
Atp1a1 (122118322): sodium/potassium-transporting ATPase subunit alpha-1 isoform X1 [K01539; EC 7.2.2.13]
Atp1b3 (122095270): sodium/potassium-transporting ATPase subunit beta-3 [K01540]
Atp1b4 (122095401): protein ATP1B4 isoform X1 [K01540]
122098267: sodium/potassium-transporting ATPase subunit beta-3-like [K01540]
Atp1b2 (122100434): sodium/potassium-transporting ATPase subunit beta-2 [K01540]
Atp1b1 (122103692): sodium/potassium-transporting ATPase subunit beta-1 [K01540]
Kcne3 (122115461): potassium voltage-gated channel Isk-related subfamily E member 3 [K04897]
Kcnk5 (122111420): potassium channel subfamily K member 5 [K04916]
Kcnq1 (122102057): potassium voltage-gated channel KQT-like subfamily member 1 [K04926]
Kcnn4 (122097554): intermediate conductance calcium-activated potassium channel protein 4 [K04945]
Kcnj13 (122107384): potassium inwardly-rectifying channel subfamily J member 13 [K05006]
Slc6a19 (122121012): sodium-dependent neutral amino acid transporter B(0)AT1 [K05334]
Slc1a1 (122124661): excitatory amino acid transporter 3 [K05612]
Slc1a5 (122125749): neutral amino acid transporter B(0) isoform X1 [K05616]
Slc8a1 (122104501): sodium/calcium exchanger 1 isoform X1 [K05849]
Slc8a3 (122118701): sodium/calcium exchanger 3 [K05849]
Slc8a2 (122125851): sodium/calcium exchanger 2 isoform X1 [K05849]
122105335: pepsin F-like [K06002; EC 3.4.23.1]
Col1a1 (122103391): collagen alpha-1(I) chain [K06236]
Col1a2 (122111833): collagen alpha-2(I) chain isoform X1 [K06236]
Col4a3 (122107363): collagen alpha-3(IV) chain [K06237]
Col4a4 (122107567): collagen alpha-4(IV) chain [K06237]
Col4a6 (122116362): collagen alpha-6(IV) chain [K06237]
Col4a5 (122116370): collagen alpha-5(IV) chain isoform X1 [K06237]
Col4a1 (122122732): collagen alpha-1(IV) chain [K06237]
Col4a2 (122122758): collagen alpha-2(IV) chain [K06237]
Col6a6 (122095660): collagen alpha-6(VI) chain [K06238]
Col6a3 (122107224): collagen alpha-3(VI) chain [K06238]
Col6a2 (122121136): collagen alpha-2(VI) chain isoform X1 [K06238]
Col6a1 (122121144): collagen alpha-1(VI) chain [K06238]
Slc3a2 (122104976): 4F2 cell-surface antigen heavy chain [K06519]
Col18a1 (122121140): collagen alpha-1(XVIII) chain [K06823]
Col17a1 (122115840): collagen type XVII alpha [K07603]
Col9a1 (122098077): collagen alpha-1(IX) chain isoform X1 [K08131]
Col9a2 (122105516): collagen alpha-2(IX) chain [K08131]
Col9a3 (122125004): collagen alpha-3(IX) chain [K08131]
Col12a1 (122113978): collagen type XII alpha [K08132]
Col14a1 (122102434): collagen type XIV alpha [K08133]
Col15a1 (122123704): collagen type XV alpha [K08135]
Slc16a10 (122097532): monocarboxylate transporter 10 isoform X1 [K08187]
Mep1b (122104256): meprin A subunit beta [K08606; EC 3.4.24.63]
Cpa1 (122121851): carboxypeptidase A1 isoform X1 [K08779; EC 3.4.17.1]
Cpa3 (122095216): mast cell carboxypeptidase A [K08780; EC 3.4.17.1]
Ctrl (122126157): chymotrypsin-like protease [K09632; EC 3.4.21.-]
Ace2 (122108549): angiotensin-converting enzyme 2 [K09708; EC 3.4.17.23]
Slc9a3 (122121030): sodium/hydrogen exchanger 3 [K12040]
Slc7a8 (122113488): large neutral amino acids transporter small subunit 2 isoform X1 [K13781]
Slc7a7 (122113396): Y+L amino acid transporter 1 [K13867]
Slc7a9 (122097385): B(0,+)-type amino acid transporter 1 [K13868]
122108799: b(0,+)-type amino acid transporter 1-like [K13868]
Slc15a1 (122110154): solute carrier family 15 member 1 [K14206]
Slc38a2 (122106366): sodium-coupled neutral amino acid transporter 2 [K14207]
Xpnpep2 (122109930): xaa-Pro aminopeptidase 2 [K14208; EC 3.4.11.9]
Slc36a4 (122112445): proton-coupled amino acid transporter 4 isoform X1 [K14209]
122115400: proton-coupled amino acid transporter 3-like [K14209]
122115454: proton-coupled amino acid transporter 2-like [K14209]
122115484: proton-coupled amino acid transporter 1 [K14209]
Slc3a1 (122104504): neutral and basic amino acid transport protein rBAT [K14210]
Eln (122114820): elastin [K14211]
Col13a1 (122122221): collagen alpha-1(XIII) chain [K16617]
Col7a1 (122095606): collagen type VII alpha [K16628]
Col22a1 (122125343): collagen type XXII alpha [K16630]
Col10a1 (122095256): collagen type X alpha [K19479]
Col2a1 (122106299): collagen alpha-1(II) chain isoform X1 [K19719]
Col3a1 (122115010): collagen alpha-1(III) chain isoform X1 [K19720]
Col11a1 (122106644): collagen alpha-1(XI) chain isoform X1 [K19721]
Col27a1 (122107060): collagen alpha-1(XXVII) chain [K19721]
Col5a1 (122108958): collagen alpha-1(V) chain isoform X1 [K19721]
Col11a2 (122111102): collagen alpha-2(XI) chain [K19721]
Col24a1 (122112430): collagen alpha-1(XXIV) chain [K19721]
Col5a2 (122115042): collagen alpha-2(V) chain [K19721]
Col5a3 (122119636): collagen alpha-3(V) chain [K19721]
Col8a1 (122105698): collagen type VIII alpha [K23455]
Col8a2 (122108921): collagen type VIII alpha [K23455]
Col16a1 (122112406): collagen type XVI alpha [K24339]
Col19a1 (122098089): collagen alpha-1(XIX) chain [K24340]
Col23a1 (122115439): collagen alpha-1(XXIII) chain [K24355]
Col25a1 (122127189): collagen alpha-1(XXV) chain [K24356]
Col20a1 (122101794): collagen type XX alpha [K24357]
Col26a1 (122113657): collagen alpha-1(XXVI) chain [K24358]
